Tetrahydrobiopterin biosynthesis in Electrophorus electricus

Class: Cofactor biosynthesis. Proteins placed by automatic annotation (unreviewed entries).

Sub-pathway: tetrahydrobiopterin from 7,8-dihydroneopterin triphosphate
Step 1 of 3: 6-pyruvoyltetrahydropterin synthase (EC 4.2.3.12). Genes: PTS (A0A4W4ES14)
  7,8-dihydroneopterin 3'-triphosphate = 6-pyruvoyl-5,6,7,8-tetrahydropterin + triphosphate + H(+) [RHEA:22048]

Not placed at a step:
Other members. Genes: PTS (A0A4W4ES21)
